Chorismate biosynthesis in Microvirga makkahensis

Class: Metabolic intermediate biosynthesis. Proteins placed by automatic annotation (unreviewed entries).

Sub-pathway: chorismate from D-erythrose 4-phosphate and phosphoenolpyruvate
Step 2 of 7: 3-dehydroquinate synthase (EC 4.2.3.4). Genes: aroB (GR328_07520, A0A7X3MQE4)
  7-phospho-2-dehydro-3-deoxy-D-arabino-heptonate = 3-dehydroquinate + phosphate [RHEA:21968]
Step 3 of 7: 3-dehydroquinate dehydratase (EC 4.2.1.10). Genes: aroQ (GR328_13340, A0A7X3MSI8), aroQ (GR328_23315, A0A7X3SR93)
  3-dehydroquinate = 3-dehydroshikimate + H2O [RHEA:21096]
Step 4 of 7: shikimate dehydrogenase (NADP(+)) (EC 1.1.1.25). Genes: aroE (GR328_10265, A0A7X3MRK1), GR328_03855 (A0A7X3SMS3), aroE (GR328_23320, A0A7X3SRG6)
  shikimate + NADP(+) = 3-dehydroshikimate + NADPH + H(+) [RHEA:17737]
Step 5 of 7: shikimate kinase (EC 2.7.1.71). Genes: aroK (GR328_07525, A0A7X3MQD4)
  shikimate + ATP = 3-phosphoshikimate + ADP + H(+) [RHEA:13121]
Step 6 of 7: 3-phosphoshikimate 1-carboxyvinyltransferase (EC 2.5.1.19). Genes: aroA (GR328_08825, A0A7X3MQU6)
  3-phosphoshikimate + phosphoenolpyruvate = 5-O-(1-carboxyvinyl)-3-phosphoshikimate + phosphate [RHEA:21256]
Step 7 of 7: chorismate synthase (EC 4.2.3.5). Genes: aroC (GR328_15940, A0A7X3MTF3)
  5-O-(1-carboxyvinyl)-3-phosphoshikimate = chorismate + phosphate [RHEA:21020]
